# Lipoic acid metabolism - Phenylobacterium zucineum
KEGG pathway pzu00785
Organism: Phenylobacterium zucineum (Prokaryotes > Bacteria > Alphaproteobacteria > Phenylobacterium)
The steps and any description are KEGG's general ones. This genome's genes are matched to them by orthology.
Class: Metabolism > Metabolism of cofactors and vitamins

[Pyruvate oxidation, pyruvate => acetyl-CoA (module M00307, complete in this genome)]
Step 1: Pyruvate + Thiamin diphosphate => 2-(alpha-Hydroxyethyl)thiamine diphosphate. Pyruvate + Thiamin diphosphate <=> 2-(alpha-Hydroxyethyl)thiamine diphosphate + CO2 (R00014, EC 1.2.4.1). Catalysed by pyruvate dehydrogenase E1 component subunit alpha: pdhA (PHZ_c1744), PHZ_p0126, pdhA (PHZ_p0048); pyruvate dehydrogenase E1 component subunit beta: pdhB (PHZ_c1743); pyruvate dehydrogenase E1 component: PHZ_c0073.
Step 2: 2-(alpha-Hydroxyethyl)thiamine diphosphate + Enzyme N6-(lipoyl)lysine <=> [Dihydrolipoyllysine-residue acetyltransferase] S-acetyldihydrolipoyllysine + Thiamin diphosphate (R03270, EC 1.2.4.1). Catalysed by pyruvate dehydrogenase E1 component subunit alpha: pdhA, PHZ_p0126; pyruvate dehydrogenase E1 component subunit beta: pdhB; pyruvate dehydrogenase E1 component: PHZ_c0073.
Step 3: [Dihydrolipoyllysine-residue acetyltransferase] S-acetyldihydrolipoyllysine => Acetyl-CoA + Enzyme N6-(dihydrolipoyl)lysine. Acetyl-CoA + Enzyme N6-(dihydrolipoyl)lysine <=> CoA + [Dihydrolipoyllysine-residue acetyltransferase] S-acetyldihydrolipoyllysine (R02569, EC 2.3.1.12). Catalysed by pyruvate dehydrogenase E2 component (dihydrolipoyllysine-residue acetyltransferase): aceF (PHZ_c1741).
* Alternative to steps 1-3: Pyruvate => Acetyl-CoA. Pyruvate + CoA + NAD+ <=> Acetyl-CoA + CO2 + NADH + H+ (R00209, EC 1.2.1.104). Catalysed by pyruvate dehydrogenase E1 component subunit alpha: pdhA, PHZ_p0126; pyruvate dehydrogenase E1 component subunit beta: pdhB; pyruvate dehydrogenase E1 component: PHZ_c0073; dihydrolipoyl dehydrogenase: lpdA (PHZ_c3337), PHZ_c1739; pyruvate dehydrogenase E2 component (dihydrolipoyllysine-residue acetyltransferase): aceF. Alternatively: 2 Reduced ferredoxin + Acetyl-CoA + CO2 + 2 H+ <=> 2 Oxidized ferredoxin + Pyruvate + CoA (R01196, EC 1.2.7.1). Catalysed by pyruvate-ferredoxin/flavodoxin oxidoreductase: PHZ_p0134. Alternatively: Pyruvate + CoA + Oxidized flavodoxin <=> Acetyl-CoA + CO2 + Reduced flavodoxin (R10866, EC 1.2.8.1). Catalysed by pyruvate-ferredoxin/flavodoxin oxidoreductase: PHZ_p0134.
Step 4: Enzyme N6-(dihydrolipoyl)lysine <=> Enzyme N6-(lipoyl)lysine. Enzyme N6-(dihydrolipoyl)lysine + NAD+ <=> Enzyme N6-(lipoyl)lysine + NADH + H+ (R07618, EC 1.8.1.4). Catalysed by dihydrolipoyl dehydrogenase: lpdA, PHZ_c1739.

[Lipoic acid biosynthesis, plants and bacteria, octanoyl-ACP => dihydrolipoyl-E2/H (module M00881, complete in this genome)]
Step 1: Octanoyl-[acp] => [Lipoyl-carrier protein E2]-N6-octanoyl-L-lysine. Octanoyl-[acp] + Lipoyl-carrier protein E2 <=> [Lipoyl-carrier protein E2]-N6-octanoyl-L-lysine + Acyl-carrier protein (R12427, EC 2.3.1.181). Catalysed by lipoyl(octanoyl) transferase: lipB (PHZ_c1280).
Step 2: [Lipoyl-carrier protein E2]-N6-octanoyl-L-lysine => Enzyme N6-(dihydrolipoyl)lysine. [Lipoyl-carrier protein E2]-N6-octanoyl-L-lysine + [Fe-S] cluster scaffold protein carrying a [4Fe-4S]2+ cluster + 2 S-Adenosyl-L-methionine + 2 Reduced [2Fe-2S] ferredoxin + 8 H+ <=> Enzyme N6-(dihydrolipoyl)lysine + [Fe-S] cluster scaffold protein + 2 Hydrogen sulfide + 4 Fe2+ + 2 L-Methionine + 2 5'-Deoxyadenosine + 2 Oxidized [2Fe-2S] ferredoxin (R12423, EC 2.8.1.8). Catalysed by lipoyl synthase: lipA (PHZ_c1737).
Step 3: From the substrate of step 1: Octanoyl-[acp] => [Glycine cleavage system H]-N6-octanoyl-L-lysine. Octanoyl-[acp] + Glycine cleavage system H <=> [Glycine cleavage system H]-N6-octanoyl-L-lysine + Acyl-carrier protein (R12428, EC 2.3.1.181). Catalysed by lipoyl(octanoyl) transferase: lipB.
Step 4: [Glycine cleavage system H]-N6-octanoyl-L-lysine => Dihydrolipoylprotein. [Glycine cleavage system H]-N6-octanoyl-L-lysine + [Fe-S] cluster scaffold protein carrying a [4Fe-4S]2+ cluster + 2 S-Adenosyl-L-methionine + 2 Reduced [2Fe-2S] ferredoxin + 8 H+ <=> Dihydrolipoylprotein + [Fe-S] cluster scaffold protein + 2 Hydrogen sulfide + 4 Fe2+ + 2 L-Methionine + 2 5'-Deoxyadenosine + 2 Oxidized [2Fe-2S] ferredoxin (R12424, EC 2.8.1.8). Catalysed by lipoyl synthase: lipA.

[Glycine cleavage system (module M00621, complete in this genome)]
Step 1: Glycine + Lipoylprotein <=> [Protein]-S8-aminomethyldihydrolipoyllysine + CO2 (R03425, EC 1.4.4.2). Catalysed by glycine cleavage system P protein (glycine dehydrogenase) subunit 1: PHZ_c0590; glycine cleavage system P protein (glycine dehydrogenase) subunit 2: gcvP (PHZ_c0589).
Step 2: [Protein]-S8-aminomethyldihydrolipoyllysine + Tetrahydrofolate <=> Dihydrolipoylprotein + 5,10-Methylenetetrahydrofolate + Ammonia (R04125, EC 2.1.2.10). Catalysed by glycine cleavage system T protein (aminomethyltransferase): gcvT (PHZ_c0592).
Step 3: Dihydrolipoylprotein <=> Lipoylprotein. Dihydrolipoylprotein + NAD+ <=> Lipoylprotein + NADH + H+ (R03815, EC 1.8.1.4). Catalysed by dihydrolipoyl dehydrogenase: lpdA, PHZ_c1739.
Step 4: From the substrate of step 2: Glycine + Tetrahydrofolate => Ammonia + 5,10-Methylenetetrahydrofolate. Glycine + Tetrahydrofolate + NAD+ <=> 5,10-Methylenetetrahydrofolate + Ammonia + CO2 + NADH + H+ (R01221, EC 1.4.1.27). Catalysed by glycine cleavage system P protein (glycine dehydrogenase) subunit 1: PHZ_c0590; glycine cleavage system P protein (glycine dehydrogenase) subunit 2: gcvP; dihydrolipoyl dehydrogenase: lpdA, PHZ_c1739; glycine cleavage system T protein (aminomethyltransferase): gcvT; glycine cleavage system H protein: PHZ_c0591.

[Further reactions]
* 2-Oxoglutarate + Thiamin diphosphate => 3-Carboxy-1-hydroxypropyl-ThPP. 2-Oxoglutarate + Thiamin diphosphate <=> 3-Carboxy-1-hydroxypropyl-ThPP + CO2 (R00621, EC 1.2.4.2). Catalysed by 2-oxoglutarate dehydrogenase E1 component: sucA (PHZ_c0160).
* 3-Carboxy-1-hydroxypropyl-ThPP + Enzyme N6-(lipoyl)lysine <=> [Dihydrolipoyllysine-residue succinyltransferase] S-succinyldihydrolipoyllysine + Thiamin diphosphate (R03316, EC 1.2.4.2). Catalysed by 2-oxoglutarate dehydrogenase E1 component: sucA.
* [Dihydrolipoyllysine-residue succinyltransferase] S-glutaryldihydrolipoyllysine => Enzyme N6-(dihydrolipoyl)lysine + Glutaryl-CoA. Glutaryl-CoA + Enzyme N6-(dihydrolipoyl)lysine <=> CoA + [Dihydrolipoyllysine-residue succinyltransferase] S-glutaryldihydrolipoyllysine (R02571, EC 2.3.1.61). Catalysed by 2-oxoglutarate dehydrogenase E2 component (dihydrolipoamide succinyltransferase): sucB (PHZ_c0161).
* [Dihydrolipoyllysine-residue succinyltransferase] S-succinyldihydrolipoyllysine => Succinyl-CoA + Enzyme N6-(dihydrolipoyl)lysine. Succinyl-CoA + Enzyme N6-(dihydrolipoyl)lysine <=> CoA + [Dihydrolipoyllysine-residue succinyltransferase] S-succinyldihydrolipoyllysine (R02570, EC 2.3.1.61). Catalysed by 2-oxoglutarate dehydrogenase E2 component (dihydrolipoamide succinyltransferase): sucB.

[Modules complete in this genome]
* Glycine cleavage system (M00621)
* Pyruvate oxidation, pyruvate => acetyl-CoA (M00307)
* Lipoic acid biosynthesis, plants and bacteria, octanoyl-ACP => dihydrolipoyl-E2/H (M00881)
